Organism: Sphaerimonospora thailandensis. Proteins placed by automatic annotation (unreviewed entries).

Sub-pathway: 7,8-dihydroneopterin triphosphate from GTP
Step 1 of 1: GTP cyclohydrolase I (EC 3.5.4.16). Genes: folE2 (Mth01_42650, A0A8J3RDT6), folE_1 (Mth01_30810, A0A8J3RE90), folE_2 (Mth01_55740, A0A8J3W2Z7)
  GTP + H2O = 7,8-dihydroneopterin 3'-triphosphate + formate + H(+) [RHEA:17473]

Pathway: 7,8-dihydroneopterin triphosphate biosynthesis (cofactor biosynthesis) in Sphaerimonospora thailandensis.
